One subsystem of Gut microbiome atlas model msp_0413, a genome-scale metabolic model of unclassified Phascolarctobacterium (metagenomic species pangenome msp_0413): 12 reactions.
The model file names no subsystems; reactions are grouped by the subsystem or pathway that their identifiers have in BiGG, VMH, KEGG or MetaCyc, so a group may be only a fragment of its pathway.

reaction | equation | compartment | EC | gene rule | PMID
5'-deoxy-5-fluorocytidine aminohydrolase | NH3 + Doxifluridine => H2O + H+ + 5'-Deoxy-5-fluorocytidine | cytosol | 3.5.4.5 | - | -
5,6-dihydro-5-fluorouracil amidohydrolase | H2O + 5-Fluorodihydrouracil => H+ + 2-Fluoro-3-ureidopropionic acid | cytosol | 3.5.2.2 | - | -
alpha-fluoro-beta-ureidopropionic acid amidohydrolase | H2O + 2 H+ + 2-Fluoro-3-ureidopropionic acid => CO2 + NH3 + alpha-Fluoro-beta-alanine | cytosol | 3.5.1.6 | - | -
5-fluorouridine:phosphate alpha-D-ribosyltransferase | Ribose 1-phosphate + 5-FU <=> Phosphate + H+ + 5-Fluorouridine | cytosol | 2.4.2.3 | - | -
ATP:5-fluorouridine 5'-phosphotransferase | ATP + 5-Fluorouridine <=> ADP + 5-Fluorouridine monophosphate | cytosol | 2.7.1.48 | - | -
5-fluorouridine monophosphate:diphosphate | PRPP + 5-FU => PPi + 5-Fluorouridine monophosphate | cytosol | 2.4.2.10 | - | -
6-thioinosine 5'-monophosphate:diphosphate | PRPP + Mercaptopurine <=> PPi + 6-Thioinosine 5'-monophosphate | cytosol | 2.4.2.8 | - | -
6-thioinosine 5'-monophosphate:NAD+ oxidoreductase | H2O + NAD + 6-Thioinosine 5'-monophosphate <=> NADH + H+ + 6-Thioxanthine 5'-monophosphate | cytosol | 1.1.1.205 | - | -
6-methylthiopurine 5'-monophosphate ribonucleotide:diphosphate | PRPP + 6-Methylmercaptopurine => PPi + 6-Methylthioinosine-5'-monophosphate | cytosol | 2.4.2.8 | - | -
6-thioguanosine monophosphate:diphosphate | PRPP + Thioguanine <=> PPi + 6-Thioguanosine monophosphate | cytosol | 2.4.2.8 | - | -
6-thioxanthine 5'-monophosphate:L-glutamine amido-ligase | PPi + AMP + L-Glutamate + H+ + 6-Thioguanosine monophosphate => H2O + ATP + L-Glutamine + 6-Thioxanthine 5'-monophosphate | cytosol | 6.3.5.2 | - | -
SN38 glucuronide glucuronosohydrolase | H2O + SN-38G => Glucuronate + SN-38 | cytosol | 3.2.1.31 | - | -

Subsystem: Drug metabolism - other enzymes